Adenosylcobalamin biosynthesis in Streptomyces wuyuanensis

Class: Cofactor biosynthesis. Proteins placed by automatic annotation (unreviewed entries).

Sub-pathway: cob(II)yrinate a,c-diamide from precorrin-2 (aerobic route)
Step 9 of 10: hydrogenobyrinic acid a,c-diamide synthase (glutamine-hydrolyzing) (EC 6.3.5.9). Genes: cobB (SAMN05444921_10467, A0A1G9QJD2)
  hydrogenobyrinate + 2 L-glutamine + 2 ATP + 2 H2O = hydrogenobyrinate a,c-diamide + 2 L-glutamate + 2 ADP + 2 phosphate + 2 H(+) [RHEA:12544]

Sub-pathway: cob(II)yrinate a,c-diamide from sirohydrochlorin (anaerobic route)
Step 6 of 10: cobalt-precorrin-5B (C(1))-methyltransferase (EC 2.1.1.195). Genes: cbiD (SAMN05444921_10685, A0A1G9RZU2)
  Co-precorrin-5B + S-adenosyl-L-methionine = Co-precorrin-6A + S-adenosyl-L-homocysteine [RHEA:26285]

Sub-pathway: adenosylcobalamin from cob(II)yrinate a,c-diamide
Step 2 of 7: corrinoid adenosyltransferase (EC 2.5.1.17). Genes: SAMN05444921_1052 (A0A1G9R601)
  2 cob(II)alamin + reduced [electron-transfer flavoprotein] + 2 ATP = 2 adenosylcob(III)alamin + 2 triphosphate + oxidized [electron-transfer flavoprotein] + 3 H(+) [RHEA:28671]
  2 cob(II)yrinate a,c diamide + reduced [electron-transfer flavoprotein] + 2 ATP = 2 adenosylcob(III)yrinate a,c-diamide + 2 triphosphate + oxidized [electron-transfer flavoprotein] + 3 H(+) [RHEA:11528]
Step 5 of 7: adenosylcobinamide-phosphate guanylyltransferase (EC 2.7.7.62); adenosylcobinamide kinase (EC 2.7.1.156). Genes: SAMN05444921_12418 (A0A1H0AF63)
  adenosylcob(III)inamide phosphate + GTP + H(+) = adenosylcob(III)inamide-GDP + diphosphate [RHEA:22712]
  adenosylcob(III)inamide + ATP = adenosylcob(III)inamide phosphate + ADP + H(+) [RHEA:15769]
  adenosylcob(III)inamide + GTP = adenosylcob(III)inamide phosphate + GDP + H(+) [RHEA:15765]
Step 7 of 7: adenosylcobinamide-GDP ribazoletransferase (EC 2.7.8.26). Genes: cobS (SAMN05444921_12423, A0A1H0AES2)
  alpha-ribazole + adenosylcob(III)inamide-GDP = adenosylcob(III)alamin + GMP + H(+) [RHEA:16049]
  alpha-ribazole 5'-phosphate + adenosylcob(III)inamide-GDP = adenosylcob(III)alamin 5'-phosphate + GMP + H(+) [RHEA:23560]

Not placed at a step:
Other members. Genes: cbiN (SAMN05444921_103125, A0A1G9PWX5), cbiM (SAMN05444921_103124, A0A1G9PX33), cobD (SAMN05444921_10463, A0A1G9QIT6), cobQ (SAMN05444921_10464, A0A1G9QJ81), SAMN05444921_10682 (A0A1G9RZF6), SAMN05444921_10684 (A0A1G9RZR5), SAMN05444921_10688 (A0A1G9RZR6), SAMN05444921_10689 (A0A1G9RZU9), SAMN05444921_10683 (A0A1G9S1L8), SAMN05444921_11410 (A0A1G9WIK5)
